L-valine biosynthesis in Lentzea alba

Class: Amino-acid biosynthesis. Proteins placed by automatic annotation (unreviewed entries).

Sub-pathway: L-valine from pyruvate
Step 1 of 4: acetolactate synthase (EC 2.2.1.6). Genes: G7043_28105 (A0A7C9RU67), ilvN (G7043_02490, A0A7C9VMY9), G7043_02495 (A0A7C9VPW9)
  2 pyruvate + H(+) = (2S)-2-acetolactate + CO2 [RHEA:25249]
Step 2 of 4: ketol-acid reductoisomerase (NADP(+)) (EC 1.1.1.86); ketol-acid reductoisomerase [NAD(P)(+)] (EC 1.1.1.383). Genes: ilvC (G7043_02485, A0A7C9VK04)
  (2R)-2,3-dihydroxy-3-methylbutanoate + NADP(+) = (2S)-2-acetolactate + NADPH + H(+) [RHEA:22068]
  (2R,3R)-2,3-dihydroxy-3-methylpentanoate + NADP(+) = (S)-2-ethyl-2-hydroxy-3-oxobutanoate + NADPH + H(+) [RHEA:13493]
Step 3 of 4: dihydroxy-acid dehydratase (EC 4.2.1.9). Genes: ilvD (G7043_02510, A0A7C9VUH4)
  (2R)-2,3-dihydroxy-3-methylbutanoate = 3-methyl-2-oxobutanoate + H2O [RHEA:24809]
  (2R,3R)-2,3-dihydroxy-3-methylpentanoate = (S)-3-methyl-2-oxopentanoate + H2O [RHEA:27694]
Step 3 of 4: dihydroxy-acid dehydratase (EC 4.2.1.9). Genes: ilvD (G7043_13540, A0A7C9RQC0)
  (2R,3R)-2,3-dihydroxy-3-methylpentanoate = (S)-3-methyl-2-oxopentanoate + H2O [RHEA:27694]
  (2R)-2,3-dihydroxy-3-methylbutanoate = 3-methyl-2-oxobutanoate + H2O [RHEA:24809]
Step 4 of 4: branched-chain-amino-acid transaminase (EC 2.6.1.42). Genes: G7043_28415 (A0A7C9RU05)
  L-leucine + 2-oxoglutarate = 4-methyl-2-oxopentanoate + L-glutamate [RHEA:18321]
  L-valine + 2-oxoglutarate = 3-methyl-2-oxobutanoate + L-glutamate [RHEA:24813]
  L-isoleucine + 2-oxoglutarate = (S)-3-methyl-2-oxopentanoate + L-glutamate [RHEA:24801]
